Putrescine biosynthesis via agmatine pathway in Pantoea rodasii

Class: Amine and polyamine biosynthesis. Proteins placed by automatic annotation (unreviewed entries).

Sub-pathway: putrescine from agmatine
Step 1 of 1: agmatinase (EC 3.5.3.11). Genes: speB (PRCB_20985, A0A0B1R8S3)
  agmatine + H2O = urea + putrescine [RHEA:13929]
